Glutathione metabolism - Qipengyuania rhodophyticola
KEGG pathway qip00480
Organism: Qipengyuania rhodophyticola (Prokaryotes > Bacteria > Alphaproteobacteria > Qipengyuania)
The steps and any description are KEGG's general ones. This genome's genes are matched to them by orthology.
Only part of this genome's gene assignments is listed here.
Class: Metabolism > Metabolism of other amino acids

[Reactions]
- NADPH + Glutathione disulfide => NADP+ + Glutathione. 2 Glutathione + NADP+ <=> Glutathione disulfide + NADPH + H+ (R00115, EC 1.8.1.7). Catalysed by glutathione reductase (NADPH): gorA (ACFCXQ_12585).
